Complex: Predicted complex CAV3-KCNA10-REEP1-REEP2
Organism: Homo sapiens
Complex Portal accession: CPX-20024

Components:
1. CAV3 (Caveolin-3, UniProt P56539)
2. KCNA10 (Potassium voltage-gated channel subfamily A member 10, UniProt Q16322)
3. REEP2 (Receptor expression-enhancing protein 2, UniProt Q9BRK0)
4. REEP1 (Receptor expression-enhancing protein 1, UniProt Q9H902)

hu.MAP: huMAP3_06113.1
Evidence: machine learning method evidence used in automatic assertion (ECO:0008004)